# Purine metabolism - Aneurinibacillus soli
KEGG pathway asoc00230
Organism: Aneurinibacillus soli (Prokaryotes > Bacteria > Bacilli > Aneurinibacillus)
The steps and any description are KEGG's general ones. This genome's genes are matched to them by orthology.
Class: Metabolism > Nucleotide metabolism

[De novo purine biosynthesis, PRPP + glutamine => IMP (module M00048, complete in this genome)]
(1) 5-Phospho-alpha-D-ribose 1-diphosphate + L-Glutamine => 5-Phosphoribosylamine. 5-Phosphoribosylamine + Diphosphate + L-Glutamate <=> L-Glutamine + 5-Phospho-alpha-D-ribose 1-diphosphate + H2O (R01072, EC 2.4.2.14). Catalysed by amidophosphoribosyltransferase: purF (CB4_04121).
(2) 5-Phosphoribosylamine => 5'-Phosphoribosylglycinamide. ATP + 5-Phosphoribosylamine + Glycine <=> ADP + Orthophosphate + 5'-Phosphoribosylglycinamide (R04144, EC 6.3.4.13). Catalysed by phosphoribosylamine---glycine ligase: purD (CB4_04117).
(3) 5'-Phosphoribosylglycinamide => 5'-Phosphoribosyl-N-formylglycinamide. 10-Formyltetrahydrofolate + 5'-Phosphoribosylglycinamide <=> Tetrahydrofolate + 5'-Phosphoribosyl-N-formylglycinamide (R04325, EC 2.1.2.2). Catalysed by phosphoribosylglycinamide formyltransferase 1: purN (CB4_04119). Alternatively: Formate + ATP + 5'-Phosphoribosylglycinamide <=> ADP + Orthophosphate + 5'-Phosphoribosyl-N-formylglycinamide (R06974, EC 6.3.1.21). Catalysed by phosphoribosylglycinamide formyltransferase 2: purT (CB4_00472).
(4) 5'-Phosphoribosyl-N-formylglycinamide => 2-(Formamido)-N1-(5'-phosphoribosyl)acetamidine. ATP + 5'-Phosphoribosyl-N-formylglycinamide + L-Glutamine + H2O <=> ADP + Orthophosphate + 2-(Formamido)-N1-(5'-phosphoribosyl)acetamidine + L-Glutamate (R04463, EC 6.3.5.3). Catalysed by phosphoribosylformylglycinamidine synthase subunit PurS: CB4_04124; phosphoribosylformylglycinamidine synthase subunit PurQ / glutaminase: purQ (CB4_04123); phosphoribosylformylglycinamidine synthase subunit PurL: purL (CB4_04122).
(5) 2-(Formamido)-N1-(5'-phosphoribosyl)acetamidine => Aminoimidazole ribotide. ATP + 2-(Formamido)-N1-(5'-phosphoribosyl)acetamidine <=> ADP + Orthophosphate + Aminoimidazole ribotide (R04208, EC 6.3.3.1). Catalysed by phosphoribosylformylglycinamidine cyclo-ligase: purM (CB4_04120).
(6) Aminoimidazole ribotide => 5-Carboxyamino-1-(5-phospho-D-ribosyl)imidazole. ATP + Aminoimidazole ribotide + HCO3- <=> ADP + Orthophosphate + 5-Carboxyamino-1-(5-phospho-D-ribosyl)imidazole (R07404, EC 6.3.4.18). Catalysed by 5-(carboxyamino)imidazole ribonucleotide synthase: purK (CB4_04127).
(7) 5-Carboxyamino-1-(5-phospho-D-ribosyl)imidazole <=> 1-(5-Phospho-D-ribosyl)-5-amino-4-imidazolecarboxylate (R07405, EC 5.4.99.18). Catalysed by 5-(carboxyamino)imidazole ribonucleotide mutase: purE (CB4_04128).
(8) 1-(5-Phospho-D-ribosyl)-5-amino-4-imidazolecarboxylate <=> 1-(5'-Phosphoribosyl)-5-amino-4-(N-succinocarboxamide)-imidazole. ATP + 1-(5-Phospho-D-ribosyl)-5-amino-4-imidazolecarboxylate + L-Aspartate <=> ADP + Orthophosphate + 1-(5'-Phosphoribosyl)-5-amino-4-(N-succinocarboxamide)-imidazole (R04591, EC 6.3.2.6). Catalysed by phosphoribosylaminoimidazole-succinocarboxamide synthase: purC (CB4_04125).
(9) 1-(5'-Phosphoribosyl)-5-amino-4-(N-succinocarboxamide)-imidazole <=> 1-(5'-Phosphoribosyl)-5-amino-4-imidazolecarboxamide. 1-(5'-Phosphoribosyl)-5-amino-4-(N-succinocarboxamide)-imidazole <=> Fumarate + 1-(5'-Phosphoribosyl)-5-amino-4-imidazolecarboxamide (R04559, EC 4.3.2.2). Catalysed by adenylosuccinate lyase: purB (CB4_04126).
(10) 1-(5'-Phosphoribosyl)-5-amino-4-imidazolecarboxamide => 1-(5'-Phosphoribosyl)-5-formamido-4-imidazolecarboxamide. 10-Formyltetrahydrofolate + 1-(5'-Phosphoribosyl)-5-amino-4-imidazolecarboxamide <=> Tetrahydrofolate + 1-(5'-Phosphoribosyl)-5-formamido-4-imidazolecarboxamide (R04560, EC 2.1.2.3). Catalysed by phosphoribosylaminoimidazolecarboxamide formyltransferase / IMP cyclohydrolase: purH (CB4_04118).
(11) 1-(5'-Phosphoribosyl)-5-formamido-4-imidazolecarboxamide <=> IMP. IMP + H2O <=> 1-(5'-Phosphoribosyl)-5-formamido-4-imidazolecarboxamide (R01127, EC 3.5.4.10). Catalysed by phosphoribosylaminoimidazolecarboxamide formyltransferase / IMP cyclohydrolase: purH.

[Guanine ribonucleotide biosynthesis, IMP => GDP,GTP (module M00050, complete in this genome)]
(1) IMP => Xanthosine 5'-phosphate. IMP + NAD+ + H2O <=> Xanthosine 5'-phosphate + NADH + H+ (R01130, EC 1.1.1.205). Catalysed by IMP dehydrogenase: guaB_1 (CB4_00374).
(2) Xanthosine 5'-phosphate => GMP. ATP + Xanthosine 5'-phosphate + Ammonia <=> AMP + Diphosphate + GMP (R01230, EC 6.3.5.2). Catalysed by GMP synthase (glutamine-hydrolysing): guaA (CB4_04133). Alternatively: ATP + Xanthosine 5'-phosphate + L-Glutamine + H2O <=> AMP + Diphosphate + GMP + L-Glutamate (R01231, EC 6.3.5.2). Catalysed by GMP synthase (glutamine-hydrolysing): guaA.
(3) GMP <=> GDP. ATP + GMP <=> ADP + GDP (R00332, EC 2.7.4.8). Catalysed by guanylate kinase: gmk_3 (CB4_04084), gmk_2 (CB4_02539), gmk_1 (CB4_01706).
(4) GDP <=> GTP. ATP + GDP <=> ADP + GTP (R00330, EC 2.7.4.6). Catalysed by nucleoside-diphosphate kinase: ndk (CB4_03072).

[Adenine ribonucleotide biosynthesis, IMP => ADP,ATP (module M00049, complete in this genome)]
(1) IMP => N6-(1,2-Dicarboxyethyl)-AMP. GTP + IMP + L-Aspartate <=> GDP + Orthophosphate + N6-(1,2-Dicarboxyethyl)-AMP (R01135, EC 6.3.4.4). Catalysed by adenylosuccinate synthase: purA (CB4_00410).
(2) N6-(1,2-Dicarboxyethyl)-AMP => AMP. N6-(1,2-Dicarboxyethyl)-AMP <=> Fumarate + AMP (R01083, EC 4.3.2.2). Catalysed by adenylosuccinate lyase: purB.
(3) AMP <=> ADP. ATP + AMP <=> 2 ADP (R00127, EC 2.7.4.3). Catalysed by adenylate kinase: adk (CB4_00173).
(4) ADP <=> ATP. ATP + NDP <=> ADP + Nucleoside triphosphate (R00331, EC 2.7.4.6). Catalysed by nucleoside-diphosphate kinase: ndk.

[Deoxyribonucleotide biosynthesis, ADP/GDP/CDP/UDP => dATP/dGTP/dCTP/dUTP (module M00053, complete in this genome)]
(1) ADP => dADP. dADP + Thioredoxin disulfide + H2O <=> Thioredoxin + ADP (R02017, EC 1.17.4.1). Catalysed by ribonucleoside-diphosphate reductase alpha chain: nrdZ_1 (CB4_01556), nrdZ_2 (CB4_01557), nrdA (CB4_01980), nrdE2 (CB4_01982); ribonucleoside-diphosphate reductase beta chain: nrdB (CB4_01983).
(2) dADP <=> dATP. ATP + dADP <=> ADP + dATP (R01137, EC 2.7.4.6). Catalysed by nucleoside-diphosphate kinase: ndk.
(3) New starting compound: GDP => dGDP. dGDP + Thioredoxin disulfide + H2O <=> GDP + Thioredoxin (R02019, EC 1.17.4.1). Catalysed by ribonucleoside-diphosphate reductase alpha chain: nrdZ_1, nrdZ_2, nrdA, nrdE2; ribonucleoside-diphosphate reductase beta chain: nrdB.
(4) dGDP <=> dGTP. ATP + dGDP <=> ADP + dGTP (R01857, EC 2.7.4.6). Catalysed by nucleoside-diphosphate kinase: ndk.
(5) New starting compound: CDP => dCDP. dCDP + Thioredoxin disulfide + H2O <=> Thioredoxin + CDP (R02024, EC 1.17.4.1). Catalysed by ribonucleoside-diphosphate reductase alpha chain: nrdZ_1, nrdZ_2, nrdA, nrdE2; ribonucleoside-diphosphate reductase beta chain: nrdB.
(6) dCDP => dCTP. ATP + dCDP <=> ADP + dCTP (R02326, EC 2.7.4.6). Catalysed by nucleoside-diphosphate kinase: ndk.
(7) New starting compound: UDP => dUDP. dUDP + Thioredoxin disulfide + H2O <=> Thioredoxin + UDP (R02018, EC 1.17.4.1). Catalysed by ribonucleoside-diphosphate reductase alpha chain: nrdZ_1, nrdZ_2, nrdA, nrdE2; ribonucleoside-diphosphate reductase beta chain: nrdB.
(8) dUDP => dUTP. ATP + dUDP <=> ADP + dUTP (R02331, EC 2.7.4.6). Catalysed by nucleoside-diphosphate kinase: ndk.

[Adenine ribonucleotide degradation, AMP => Urate (module M00958, partly present)]
(1) AMP => IMP. Reaction R00181. No gene is listed for this step.
(2) IMP => Inosine. IMP + H2O <=> Inosine + Orthophosphate (R01126, EC 3.1.3.5). Catalysed by 5'/3'-nucleotidase: surE (CB4_03337).
(3) From the substrate of step 1: AMP => Adenosine. AMP + H2O <=> Adenosine + Orthophosphate (R00183, EC 3.1.3.5). Catalysed by 5'/3'-nucleotidase: surE.
(4) Adenosine => Inosine. Adenosine + H2O <=> Inosine + Ammonia (R01560, EC 3.5.4.4). Catalysed by purine-nucleoside/S-methyl-5'-thioadenosine phosphorylase / adenosine deaminase: CB4_01679.
(5) Inosine <=> Hypoxanthine. Inosine + Orthophosphate <=> Hypoxanthine + alpha-D-Ribose 1-phosphate (R01863, EC 2.4.2.1). Catalysed by purine-nucleoside phosphorylase: punA_1 (CB4_03298), punA_2 (CB4_03299); purine-nucleoside/S-methyl-5'-thioadenosine phosphorylase / adenosine deaminase: CB4_01679; purine/pyrimidine-nucleoside phosphorylase: CB4_03773.
(6) Hypoxanthine => Xanthine. Reaction R01768 or R01769. No gene is listed for this step.
(7) Xanthine => Urate. Reaction R02103 or R02107. No gene is listed for this step.

[Guanine ribonucleotide degradation, GMP => Urate (module M00959, partly present)]
(1) GMP => Guanosine. GMP + H2O <=> Guanosine + Orthophosphate (R01227, EC 3.1.3.5). Catalysed by 5'/3'-nucleotidase: surE.
(2) Guanosine <=> Guanine. Guanosine + Orthophosphate <=> Guanine + alpha-D-Ribose 1-phosphate (R02147, EC 2.4.2.1). Catalysed by purine-nucleoside phosphorylase: punA_1, punA_2; purine-nucleoside/S-methyl-5'-thioadenosine phosphorylase / adenosine deaminase: CB4_01679; purine/pyrimidine-nucleoside phosphorylase: CB4_03773.
(3) Guanine => Xanthine. Reaction R01676. No gene is listed for this step.
(4) Xanthine => Urate. Reaction R02103 or R02107. No gene is listed for this step.

[Further reactions]
* D-Ribose 5-phosphate => 5-Phospho-alpha-D-ribose 1-diphosphate. ATP + D-Ribose 5-phosphate <=> AMP + 5-Phospho-alpha-D-ribose 1-diphosphate (R01049, EC 2.7.6.1). Catalysed by ribose-phosphate pyrophosphokinase: prs (CB4_00300).
* 1-(5'-Phosphoribosyl)-5-amino-4-imidazolecarboxamide <=> 5-Amino-4-imidazolecarboxyamide. 1-(5'-Phosphoribosyl)-5-amino-4-imidazolecarboxamide + Diphosphate <=> 5-Amino-4-imidazolecarboxyamide + 5-Phospho-alpha-D-ribose 1-diphosphate (R04378, EC 2.4.2.7). Catalysed by adenine phosphoribosyltransferase: apt (CB4_01204).
* Adenine => Hypoxanthine. Adenine + H2O <=> Hypoxanthine + Ammonia (R01244, EC 3.5.4.2). Catalysed by adenine deaminase: adeC (CB4_02664).
* Hypoxanthine => IMP. IMP + Diphosphate <=> Hypoxanthine + 5-Phospho-alpha-D-ribose 1-diphosphate (R01132, EC 2.4.2.8). Catalysed by hypoxanthine phosphoribosyltransferase: hpt (CB4_00284).
* Adenine <=> Deoxyadenosine. Deoxyadenosine + Orthophosphate <=> Adenine + 2-Deoxy-D-ribose 1-phosphate (R02557, EC 2.4.2.1). Catalysed by purine-nucleoside phosphorylase: punA_1, punA_2.
* dAMP <=> dADP. ATP + dAMP <=> ADP + dADP (R01547, EC 2.7.4.3). Catalysed by adenylate kinase: adk.
* dAMP <=> Deoxyadenosine. dAMP + H2O <=> Deoxyadenosine + Orthophosphate (R02088, EC 3.1.3.5). Catalysed by 5'/3'-nucleotidase: surE.
* Deoxyinosine <=> Hypoxanthine. Deoxyinosine + Orthophosphate <=> Hypoxanthine + 2-Deoxy-D-ribose 1-phosphate (R02748, EC 2.4.2.1). Catalysed by purine-nucleoside phosphorylase: punA_1, punA_2.
* AMP <=> Adenine. AMP + Diphosphate <=> Adenine + 5-Phospho-alpha-D-ribose 1-diphosphate (R00190, EC 2.4.2.7). Catalysed by adenine phosphoribosyltransferase: apt.
* Adenosine <=> Adenine. Adenosine + Orthophosphate <=> Adenine + alpha-D-Ribose 1-phosphate (R01561, EC 2.4.2.1). Catalysed by purine-nucleoside phosphorylase: punA_1, punA_2; purine-nucleoside/S-methyl-5'-thioadenosine phosphorylase / adenosine deaminase: CB4_01679; purine/pyrimidine-nucleoside phosphorylase: CB4_03773.
* Xanthine => Xanthosine 5'-phosphate. Xanthosine 5'-phosphate + Diphosphate <=> Xanthine + 5-Phospho-alpha-D-ribose 1-diphosphate (R02142, EC 2.4.2.22, 2.4.2.8). Catalysed by hypoxanthine phosphoribosyltransferase: hpt; xanthine phosphoribosyltransferase: xpt (CB4_01063).
* Xanthosine 5'-phosphate => Xanthosine. Xanthosine 5'-phosphate + H2O <=> Xanthosine + Orthophosphate (R02719, EC 3.1.3.5). Catalysed by 5'/3'-nucleotidase: surE.
* Xanthosine <=> Xanthine. Xanthosine + Orthophosphate <=> Xanthine + alpha-D-Ribose 1-phosphate (R02297, EC 2.4.2.1). Catalysed by purine-nucleoside phosphorylase: punA_1, punA_2; purine/pyrimidine-nucleoside phosphorylase: CB4_03773.
* ATP => 3',5'-Cyclic AMP. ATP <=> 3',5'-Cyclic AMP + Diphosphate (R00089, EC 4.6.1.1). Catalysed by adenylate cyclase: cyaB (CB4_03765), CB4_01820.
* 3',5'-Cyclic AMP => AMP. 3',5'-Cyclic AMP + H2O <=> AMP (R00191, EC 3.1.4.53). Catalysed by 3',5'-cyclic-AMP phosphodiesterase: CB4_01053.
* Guanine => GMP. GMP + Diphosphate <=> Guanine + 5-Phospho-alpha-D-ribose 1-diphosphate (R01229, EC 2.4.2.22, 2.4.2.8). Catalysed by hypoxanthine phosphoribosyltransferase: hpt; xanthine phosphoribosyltransferase: xpt.
* dGTP => dGMP. dGTP + H2O <=> dGMP + Diphosphate (R01855, EC 3.6.1.-). Catalysed by XTP/dITP diphosphohydrolase: CB4_01121.
* dGMP <=> Deoxyguanosine. dGMP + H2O <=> Deoxyguanosine + Orthophosphate (R01968, EC 3.1.3.5). Catalysed by 5'/3'-nucleotidase: surE.
* dGMP <=> dGDP. ATP + dGMP <=> ADP + dGDP (R02090, EC 2.7.4.8). Catalysed by guanylate kinase: gmk_3, gmk_2, gmk_1.
* N6-Succino-2-amino-2'-deoxyadenylate => dZMP. N6-Succino-2-amino-2'-deoxyadenylate <=> dZMP + Fumarate (R12851, EC 4.3.2.2). Catalysed by adenylosuccinate lyase: purB.
* dZMP => dZDP. dZMP + ATP <=> dZDP + ADP (R12852, EC 2.7.4.8). Catalysed by guanylate kinase: gmk_3, gmk_2, gmk_1.
* dZDP => dZTP. dZDP + ATP <=> dZTP + ADP (R12853, EC 2.7.4.6). Catalysed by nucleoside-diphosphate kinase: ndk.
* Deoxyguanosine <=> Guanine. Deoxyguanosine + Orthophosphate <=> Guanine + 2-Deoxy-D-ribose 1-phosphate (R01969, EC 2.4.2.1). Catalysed by purine-nucleoside phosphorylase: punA_1, punA_2.
* GTP => Guanosine 3'-diphosphate 5'-triphosphate. ATP + GTP <=> AMP + Guanosine 3'-diphosphate 5'-triphosphate (R00429, EC 2.7.6.5). Catalysed by GTP diphosphokinase / guanosine-3',5'-bis(diphosphate) 3'-diphosphatase: relA (CB4_01205); GTP pyrophosphokinase: yjbM (CB4_03104).
* Guanosine 3'-diphosphate 5'-triphosphate <=> Guanosine 3',5'-bis(diphosphate). Guanosine 3'-diphosphate 5'-triphosphate + H2O <=> Guanosine 3',5'-bis(diphosphate) + Orthophosphate (R03409, EC 3.6.1.11, 3.6.1.40). Catalysed by exopolyphosphatase / guanosine-5'-triphosphate,3'-diphosphate pyrophosphatase: ppx (CB4_01132).
* Guanosine 3',5'-bis(diphosphate) <=> GDP. Guanosine 3',5'-bis(diphosphate) + H2O <=> GDP + Diphosphate (R00336, EC 3.1.7.2). Catalysed by GTP diphosphokinase / guanosine-3',5'-bis(diphosphate) 3'-diphosphatase: relA.
* GTP => 3',5'-Cyclic GMP. GTP <=> 3',5'-Cyclic GMP + Diphosphate (R00434, EC 4.6.1.1). Catalysed by adenylate cyclase: cyaB, CB4_01820.
* IDP <=> ITP. ATP + IDP <=> ADP + ITP (R00722, EC 2.7.4.6). Catalysed by nucleoside-diphosphate kinase: ndk.
* ITP => IMP. ITP + H2O <=> IMP + Diphosphate (R00720, EC 3.6.1.66). Catalysed by XTP/dITP diphosphohydrolase: CB4_01121.
* ADP-ribose => D-Ribose 5-phosphate. ADP-ribose + H2O <=> AMP + D-Ribose 5-phosphate (R01054, EC 3.6.1.13, 3.6.1.-). Catalysed by ADP-ribose diphosphatase: nudF (CB4_03307).
* alpha-D-Ribose 1-phosphate <=> D-Ribose 5-phosphate (R01057, EC 5.4.2.2, 5.4.2.7). Catalysed by phosphoglucomutase: pgcA (CB4_03391); phosphopentomutase: deoB (CB4_03300).
* XTP => Xanthosine 5'-phosphate. XTP + H2O <=> Xanthosine 5'-phosphate + Diphosphate (R02720, EC 3.6.1.66). Catalysed by XTP/dITP diphosphohydrolase: CB4_01121.
* dIDP <=> dITP. ATP + dIDP <=> ADP + dITP (R03530, EC 2.7.4.6). Catalysed by nucleoside-diphosphate kinase: ndk.
* dITP => 2'-Deoxyinosine 5'-phosphate. dITP + H2O <=> 2'-Deoxyinosine 5'-phosphate + Diphosphate (R03531, EC 3.6.1.66). Catalysed by XTP/dITP diphosphohydrolase: CB4_01121.
* 3'-AMP => Adenosine. 3'-AMP + H2O <=> Adenosine + Orthophosphate (R01562, EC 3.1.3.6). Catalysed by 5'/3'-nucleotidase: surE.
* Guanosine 3'-phosphate => Guanosine. Guanosine 3'-phosphate + H2O <=> Guanosine + Orthophosphate (R02148, EC 3.1.3.6). Catalysed by 5'/3'-nucleotidase: surE.
* Sulfate => Adenylyl sulfate. ATP + Sulfate <=> Diphosphate + Adenylyl sulfate (R00529, EC 2.7.7.4). Catalysed by sulfate adenylyltransferase: sat (CB4_03914).
* Adenylyl sulfate => 3'-Phosphoadenylyl sulfate. ATP + Adenylyl sulfate <=> ADP + 3'-Phosphoadenylyl sulfate (R00509, EC 2.7.1.25). Catalysed by adenylylsulfate kinase: cysC (CB4_03913).

[Modules complete in this genome]
* De novo purine biosynthesis, PRPP + glutamine => IMP (M00048)
* Adenine ribonucleotide biosynthesis, IMP => ADP,ATP (M00049)
* Guanine ribonucleotide biosynthesis, IMP => GDP,GTP (M00050)
* Deoxyribonucleotide biosynthesis, ADP/GDP/CDP/UDP => dATP/dGTP/dCTP/dUTP (M00053)
* PRPP biosynthesis, ribose-5P => PRPP (M00005)
